2725493.3 (emmamglass/ProbioticsAndWomensHealth): Primary bile acid biosynthesis
Organism: Brevundimonas huaxiensis
5 reactions and 2 genes.
The model file names no subsystems; reactions are grouped by the subsystem or pathway that their identifiers have in BiGG, VMH, KEGG or MetaCyc, so a group may be only a fragment of its pathway.
Gene identifiers with a prefix, such as bvc:CEP68_02635, appear to be sequence matches in KEGG and can belong to other species.

1. 3alpha,7alpha-dihydroxy-5beta-cholestanoyl-CoA 25-epimerase (rxn14274_c), EC 5.1.99.4
   (25R)-3alpha,7alpha-Dihydroxy-5beta-cholestanoyl-CoA <=> (25S)-3alpha,7alpha-Dihydroxy-5beta-cholestanoyl-CoA  (cytosol)
   Genes: bvc:CEP68_02635

2. 3alpha,7alpha,12alpha-trihydroxy-5beta-cholestan-26-oyl-CoA25-epimerase (rxn14311_c), EC 5.1.99.4
   (25R)-3alpha,7alpha,12alpha-Trihydroxy-5beta-cholestan-26-oyl-CoA <=> (25S)-3alpha,7alpha,12alpha-Trihydroxy-5beta-cholestan-26-oyl-CoA  (cytosol)
   Genes: bvc:CEP68_02635

3. 3Alpha,7Alpha,24-Trihydroxy-5Beta-Cholestanoyl-Coa Hydro-Lyase [3Alpha,7Alpha-Dihydroxy-5Beta-Cholest-24-Enoyl-Coa-Forming] (rxn03286_c), EC 4.2.1.107
   3alpha,7alpha-Dihydroxy-5beta-cholest-24-enoyl-CoA + H2O <=> 3alpha,7alpha,24-Trihydroxy-5beta-cholestanoyl-CoA  (cytosol)
   Genes: pcay:FRD00_09620

4. (24R,25R)-3alpha,7alpha,12alpha,24-tetrahydroxy-5beta-cholestanoyl-CoA hydro-lyase (rxn15496_c), EC 4.2.1.107
   (24R,25R)-3alpha,7alpha,12alpha,24-Tetrahydroxy-5beta-cholestan-26- oyl-CoA <=> 3alpha,7alpha,12alpha-Trihydroxy-5beta-cholest-24-enoyl-CoA + H2O  (cytosol)
   Genes: pcay:FRD00_09620

5. 3alpha,7alpha,12alpha,24-tetrahydroxy-5beta-cholestanoyl-CoA:NAD+ oxidoreductase (rxn15495_c), EC 1.1.1.35
   NAD + (24R,25R)-3alpha,7alpha,12alpha,24-Tetrahydroxy-5beta-cholestan-26- oyl-CoA <=> 3alpha,7alpha,12alpha-Trihydroxy-5beta-24-oxocholestanoyl-CoA + NADH + H+  (cytosol)
   Genes: pcay:FRD00_09620

Genes: bvc:CEP68_02635, pcay:FRD00_09620